Cutibacterium avidum TPCV-14

Carbohydrate-active enzymes of this genome, by CAZy family (locus or protein name [GenBank protein]).
Taxonomy ID: 33010
Lineage: cellular organisms; Bacteria; Bacillati; Actinomycetota; Actinomycetes; Propionibacteriales; Propionibacteriaceae; Cutibacterium
Glycoside Hydrolases (GH) in 32 proteins; GlycosylTransferases (GT) in 28 proteins; Carbohydrate Esterases (CE) in 5 proteins; Carbohydrate-Binding Modules (CBM) in 4 proteins

GH1 (1): TPCV14_11190 (fragment) [BCQ05075.1]
GH2 (4): TPCV14_23510 (fragment) [BCQ06307.1]; TPCV14_16570 (LacZ) [BCQ05613.1]; TPCV14_23520 (fragment) [BCQ06308.1]; TPCV14_10070 [BCQ04963.1]
GH3 (2): TPCV14_09610 [BCQ04917.1]; TPCV14_15960 [BCQ05552.1]
GH4 (1): TPCV14_00550 [BCQ04011.1]
GH5 (2): TPCV14_20360 [BCQ05992.1]; TPCV14_14120 [BCQ05368.1]
GH13 (7): TPCV14_08690 [BCQ04825.1]; TPCV14_02050 [BCQ04161.1]; TPCV14_10890 (Glge2) [BCQ05045.1]; TPCV14_06080 [BCQ04564.1]; TPCV14_10880 [BCQ05044.1]; TPCV14_15770 [BCQ05533.1]; TPCV14_02040 [BCQ04160.1]
GH20 (1): TPCV14_00600 [BCQ04016.1]
GH31 (2): TPCV14_23500 (fragment) [BCQ06306.1]; TPCV14_14100 [BCQ05366.1]
GH33 (1): TPCV14_15380 [BCQ05494.1]
GH38 (2): TPCV14_14110 [BCQ05367.1]; TPCV14_00560 [BCQ04012.1]
GH65 (1): TPCV14_10830 [BCQ05039.1]
GH77 (1): TPCV14_16400 (MalQ) [BCQ05596.1]
GH85 (1): TPCV14_14950 [BCQ05451.1]
GH112 (1): TPCV14_09990 [BCQ04955.1]
GH125 (1): TPCV14_00590 [BCQ04015.1]
GH184 (1): TPCV14_06450 [BCQ04601.1]
GT2 (5): TPCV14_16550 (ExoA) (fragment) [BCQ05611.1]; TPCV14_01920 [BCQ04148.1]; TPCV14_01900 (fragment) [BCQ04146.1]; TPCV14_11910 [BCQ05147.1]; TPCV14_16500 [BCQ05606.1]
GT4 (12): TPCV14_01300 [BCQ04086.1]; TPCV14_01630 (fragment) [BCQ04119.1]; TPCV14_01330 (WbpH) [BCQ04089.1]; TPCV14_06900 [BCQ04646.1]; TPCV14_01150 (WbmA) [BCQ04071.1]; TPCV14_01970 [BCQ04153.1]; TPCV14_06520 [BCQ04608.1]; TPCV14_17840 [BCQ05740.1]; TPCV14_01410 [BCQ04097.1]; TPCV14_01880 [BCQ04144.1]; TPCV14_17390 (MgtA) [BCQ05695.1]; TPCV14_14540 [BCQ05410.1]
GT4+GT4 (1): TPCV14_01950 [BCQ04151.1]
GT20 (1): TPCV14_09290 (OtsA) [BCQ04885.1]
GT28 (1): TPCV14_07780 (MurG) [BCQ04734.1]
GT35 (1): TPCV14_00730 [BCQ04029.1]
GT39 (1): TPCV14_05040 [BCQ04460.1]
GT51 (2): TPCV14_01100 [BCQ04066.1]; TPCV14_21220 [BCQ06078.1]
GT87 (1): TPCV14_06990 [BCQ04655.1]
GT119 (2): TPCV14_07770 [BCQ04733.1]; TPCV14_01690 [BCQ04125.1]
GTnc (1): TPCV14_01120 [BCQ04068.1]
CE4 (3): TPCV14_21190 [BCQ06075.1]; TPCV14_21150 [BCQ06071.1]; TPCV14_03810 [BCQ04337.1]
CE7 (1): TPCV14_02750 [BCQ04231.1]
CE9 (1): TPCV14_04670 (NagA) [BCQ04423.1]
CBM48+GH13 (3): TPCV14_21750 (Glgb_2) [BCQ06131.1]; TPCV14_10900 [BCQ05046.1]; TPCV14_10860 (Glgb_1) [BCQ05042.1]
CBM50+CBM50 (1): TPCV14_00360 [BCQ03992.1]